Organism: Acinetobacter halotolerans. Proteins placed by automatic annotation (unreviewed entries).

Sub-pathway: ppGpp from GDP
Step 1 of 1: guanosine-3',5'-bis(diphosphate) 3'-diphosphatase (EC 3.1.7.2). Genes: EXE30_01340 (A0A4Q6XMA0)
  guanosine 3',5'-bis(diphosphate) + H2O = GDP + diphosphate + H(+) [RHEA:14253]

Pathway: ppGpp biosynthesis (purine metabolism) in Acinetobacter halotolerans.
